Energy Metabolism in Bradyrhizobium neotropicale BR 10247
Subsystem of EMBL GEMs Bradyrhizobium neotropicale BR 10247, a genome-scale metabolic model of Bradyrhizobium neotropicale BR 10247. It holds 7 reactions and 8 genes.
The model file names no subsystems; reactions are grouped by the subsystem or pathway that their identifiers have in BiGG, VMH, KEGG or MetaCyc, so a group may be only a fragment of its pathway.

1. Quinon:iron(III) oxidoreductase (FERIRDe)
   2 Fe3+ [extracellular space] + Ubiquinol [cytosol] => 2 Fe2+ [extracellular space] + 2 H+ [extracellular space] + Ubiquinone [cytosol]

2. NAD:FAD oxidoreductase (NADFADOR)
   Flavin adenine dinucleotide reduced + 2 Nicotinamide adenine dinucleotide + Ferredoxin (reduced form 4:2) <=> Flavin adenine dinucleotide oxidized + 2 Nicotinamide adenine dinucleotide - reduced + Ferredoxin (oxidized form 4:2)  (cytosol)
   Genes: WP_063677041.1 and WP_063680010.1

3. NADH dehydrogenase (NADHDH)
   3 H+ [cytosol] + Nicotinamide adenine dinucleotide - reduced [cytosol] + Ubiquinone [cytosol] => Nicotinamide adenine dinucleotide [cytosol] + 2 H+ [extracellular space] + Ubiquinol [cytosol]
   Genes: WP_063678834.1 or WP_063681913.1

4. Cytochrome-c oxidase (2 protons translocated) periplasm (CYOO2pp), EC 1.9.3.1
   4 H+ [cytosol] + 0.5 O2 [cytosol] + 2 Ferrocytochrome C [cytosol] => H2O [cytosol] + 2 H+ [periplasm] + 2 Ferricytochrome c [cytosol]

5. Cytochrome b Cytochrome c electron transfer (CYTBCYTC)
   Ferrocytochrome c C42H53FeN8O6S2 + Ferricytochrome c <=> Ferricytochrome b + Ferrocytochrome C  (cytosol)
   Genes: WP_063677087.1

6. Cytochrome b Menaquinone oxidoreductase (CYTBMQOR2pp)
   Menaquinol 8 [cytosol] + 2 Ferricytochrome b [cytosol] => Menaquinone 8 [cytosol] + 2 H+ [periplasm] + 2 Ferrocytochrome c C42H53FeN8O6S2 [cytosol]

7. Hydrogenase (menaquinone8: 2 protons) (HYD2)
   2 H+ [cytosol] + H2 [cytosol] + Menaquinone 8 [cytosol] => Menaquinol 8 [cytosol] + 2 H+ [extracellular space]
   Genes: WP_063680261.1 and WP_063680262.1 and WP_063680263.1

Genes: WP_063677087.1, WP_063680261.1, WP_063680262.1, WP_063680263.1, WP_063677041.1, WP_063680010.1, WP_063678834.1, WP_063681913.1